# Streptomyces leeuwenhoekii C34 (= DSM 42122 = NRRL B-24963)

Carbohydrate-active enzymes of this genome, by CAZy family (locus or protein name [GenBank protein]).
Taxonomy ID: 1437453
Lineage: cellular organisms; Bacteria; Bacillati; Actinomycetota; Actinomycetes; Kitasatosporales; Streptomycetaceae; Streptomyces
Glycoside Hydrolases (GH) in 137 proteins; GlycosylTransferases (GT) in 68 proteins; Polysaccharide Lyases (PL) in 18 proteins; Carbohydrate Esterases (CE) in 19 proteins; Auxiliary Activitys (AA) in 6 proteins; Carbohydrate-Binding Modules (CBM) in 67 proteins

GH1
  Sle_66560 [CQR66110.1]
  Sle_44400 [CQR63898.1]
  Sle_60470 [CQR65503.1]
  Sle_04070 [CQR59869.1]
  Sle_61750 [CQR65630.1]
  Sle_13970 [CQR60859.1]
  Sle_44450 [CQR63903.1]
  Sle_04120 [CQR59874.1]
GH2
  Sle_07300 [CQR60193.1]
  Sle_05330 [CQR59995.1]
  Sle_14020 [CQR60864.1]
GH2+CBMnc+GH2
  Sle_13330 [CQR60795.1]
GH3
  Sle_61080 [CQR65564.1]
  Sle_66530 [CQR66107.1]
  Sle_44820 [CQR63940.1]
  Sle_13430 [CQR60805.1]
  Sle_25050 [CQR61966.1]
GH3+CBM2
  Sle_59070 [CQR65363.1]
GH3+CBM6
  Sle_19980 [CQR61459.1]
GH4
  Sle_10770 [CQR60539.1]
  Sle_11490 [CQR60611.1]
GH5+CBM2
  Sle_14000 [CQR60862.1]
  Sle_59560 [CQR65412.1]
GH6
  Sle_09940 [CQR60457.1]
GH9+CBM3+CBM2
  Sle_59090 [CQR65365.1]
GH10
  Sle_13480 [CQR60810.1]
GH10+CBM13
  Sle_63600 [CQR65814.1]
GH10+CBM2
  Sle_13490 [CQR60811.1]
GH11
  Sle_61670 [CQR65622.1]
GH11+CBM2
  Sle_09980 [CQR60461.1]
GH12
  Sle_19910 [CQR61452.1]
GH12+CBM2
  Sle_59080 [CQR65364.1]
GH13
  Sle_34750 [CQR62936.1]
  Sle_65340 [CQR65988.1]
  Sle_49310 [CQR64389.1]
  Sle_65350 [CQR65989.1]
  Sle_49300 [CQR64388.1]
  Sle_22140 (fragment) [CQR61675.1]
  Sle_15960 [CQR61058.1]
  Sle_62250 (fragment) [CQR65680.1]
  Sle_22150 [CQR61676.1]
GH13+CBM41+CBM41+CBM48+GH13
  Sle_49320 [CQR64390.1]
GH15
  Sle_23160 [CQR61777.1]
  Sle_53030 [CQR64761.1]
  Sle_53570 [CQR64814.1]
GH18
  Sle_30780 [CQR62539.1]
  Sle_02180 (fragment) [CQR59680.1]
GH18+CBM5
  Sle_56510 [CQR65108.1]
GH20
  Sle_28150 [CQR62276.1]
  Sle_44540 [CQR63912.1]
  Sle_43310 [CQR63789.1]
  Sle_66570 [CQR66111.1]
GH23
  Sle_37910 [CQR63250.1]
GH25
  Sle_03010 [CQR59763.1]
  Sle_24530 [CQR61914.1]
  Sle_21880 [CQR61649.1]
GH26
  Sle_30500 [CQR62511.1]
GH26+CBM23
  Sle_55310 [CQR64988.1]
GH27+CBM13
  Sle_08850 [CQR60348.1]
GH30+CBM13
  Sle_62120 [CQR65667.1]
GH31
  Sle_60510 [CQR65507.1]
  Sle_57030 [CQR65160.1]
  Sle_19900 [CQR61451.1]
GH33
  Sle_12050 [CQR60667.1]
GH35
  Sle_47890 [CQR64247.1]
  Sle_11410 [CQR60603.1]
  Sle_63060 [CQR65760.1]
GH36
  Sle_10440 [CQR60506.1]
GH38
  Sle_07240 [CQR60187.1]
GH42
  Sle_63190 [CQR65773.1]
  Sle_19930 [CQR61454.1]
GH43
  Sle_15440 [CQR61006.1]
  Sle_47810 [CQR64239.1]
  Sle_47900 [CQR64248.1]
GH43+CBM13
  Sle_47910 [CQR64249.1]
GH43+CBM91
  Sle_52500 [CQR64708.1]
  Sle_08840 [CQR60347.1]
  Sle_62040 [CQR65659.1]
GH46
  Sle_51160 [CQR64574.1]
GH51
  Sle_55300 [CQR64987.1]
  Sle_47820 [CQR64240.1]
GH51+CBM2
  Sle_12160 [CQR60678.1]
GH63
  Sle_65690 [CQR66023.1]
GH64
  Sle_64010 [CQR65855.1]
GH65
  Sle_66040 [CQR66058.1]
  Sle_04920 [CQR59954.1]
GH74
  Sle_19940 [CQR61455.1]
GH74+CBM2
  Sle_12360 [CQR60698.1]
GH75
  Sle_63570 [CQR65811.1]
GH77
  Sle_45660 [CQR64024.1]
GH81
  Sle_17190 (fragment) [CQR61181.1]
GH84+CBM32
  Sle_45640 [CQR64022.1]
GH89
  Sle_12080 [CQR60670.1]
GH95
  Sle_19920 [CQR61453.1]
GH109
  Sle_63010 [CQR65755.1]
GH114
  Sle_62530 [CQR65708.1]
GH115
  Sle_29700 [CQR62431.1]
GH146
  Sle_63590 [CQR65813.1]
GH154
  Conserved Hypothetical Protein (Sle_04400) [CQR59902.1]
GH171
  Uncharacterized protein ybbC (Sle_54230) [CQR64880.1]
GH176
  Sle_47230 [CQR64181.1]
  Sle_15330 [CQR60995.1]
  Amylo-Alphα-16-Glucosidase (Sle_18550) [CQR61317.1]
GH178
  Sle_48700 [CQR64328.1]
GH184
  Uncharacterized protein Rv2190c/MT2245 (Sle_23790) [CQR61840.1]
  Hypothetical (Sle_26040) [CQR62065.1]
GHnc
  Sle_26780 [CQR62139.1]
  Sle_66210 [CQR66075.1]
  Sle_51380 [CQR64596.1]
  Sle_45220 [CQR63980.1]
  Sle_30430 [CQR62504.1]
  Sle_48610 [CQR64319.1]
  Sle_28610 [CQR62322.1]
  Sle_53270 [CQR64785.1]
GHnc+CBM50
  Sle_41800 [CQR63639.1]
  Sle_07350 [CQR60198.1]
GT1
  Sle_09580 [CQR60421.1]
  Sle_02150 [CQR59677.1]
  Sle_15850 [CQR61047.1]
  Sle_62330 [CQR65688.1]
  Sle_01720 [CQR59634.1]
GT2
  Sle_42860 [CQR63744.1]
  Sle_16850 [CQR61147.1]
  Sle_42910 [CQR63749.1]
  Sle_14970 [CQR60959.1]
  Sle_14890 [CQR60951.1]
  Sle_46440 [CQR64102.1]
  Sle_60790 [CQR65535.1]
  Sle_56700 [CQR65127.1]
  Sle_30460 [CQR62507.1]
  Sle_14880 [CQR60950.1]
  Sle_02340 [CQR59696.1]
  Sle_53980 [CQR64855.1]
  Sle_27960 [CQR62257.1]
  Sle_29810 [CQR62442.1]
  Sle_42970 [CQR63755.1]
  Sle_46450 [CQR64103.1]
  Sle_37000 [CQR63160.1]
  Sle_42960 [CQR63754.1]
  Sle_42700 [CQR63728.1]
  Sle_42350 [CQR63694.1]
GT4
  Sle_15340 [CQR60996.1]
  Sle_25680 [CQR62029.1]
  Sle_45250 [CQR63983.1]
  Sle_53530 [CQR64810.1]
  Sle_38490 [CQR63308.1]
  Sle_07320 [CQR60195.1]
  Sle_56810 [CQR65138.1]
  Sle_56820 [CQR65139.1]
  Sle_62590 [CQR65714.1]
  Sle_50070 [CQR64465.1]
  Sle_45300 [CQR63988.1]
  Sle_46430 [CQR64101.1]
  Sle_55860 [CQR65043.1]
  Sle_48680 [CQR64326.1]
  Sle_33200 [CQR62781.1]
  Sle_14930 [CQR60955.1]
GT9
  Sle_65650 [CQR66019.1]
  Sle_14950 [CQR60957.1]
  Sle_14900 (fragment) [CQR60952.1]
GT20
  Sle_39090 [CQR63368.1]
GT28
  Sle_50570 [CQR64515.1]
GT35
  Sle_22120 [CQR61673.1]
GT39
  Sle_41320 [CQR63591.1]
GT51
  Sle_26680 [CQR62129.1]
  Sle_43740 [CQR63832.1]
  Sle_32970 [CQR62758.1]
  Sle_36180 [CQR63078.1]
GT75
  Sle_01680 [CQR59630.1]
GT81
  Sle_39110 [CQR63370.1]
GT87
  Sle_48590 [CQR64317.1]
GT119
  ORF [CQR64514.1]
  Stage V sporulation protein E (Sle_46320) [CQR64090.1]
  Probable cell division protein ftsW (Sle_35690) [CQR63030.1]
  Probable cell division protein ftsW (Sle_24390) [CQR61900.1]
GT121
  Integral Membrane Protein (Sle_45280) [CQR63986.1]
GTnc
  Sle_14940 [CQR60956.1]
  Sle_32550 [CQR62716.1]
  Sle_42870 [CQR63745.1]
  Sle_42480 [CQR63707.1]
  Sle_53970 [CQR64854.1]
  Sle_10590 [CQR60521.1]
PL1
  Sle_52540 [CQR64712.1]
  Sle_08180 [CQR60281.1]
  Sle_13590 [CQR60821.1]
  Sle_52470 [CQR64705.1]
  Sle_13560 [CQR60818.1]
  Sle_02110 [CQR59673.1]
  Sle_13570 [CQR60819.1]
  Sle_13580 [CQR60820.1]
PL1+CE8
  Sle_38060 [CQR63265.1]
  Sle_52510 [CQR64709.1]
PL3
  Sle_52570 [CQR64715.1]
  Sle_60010 [CQR65457.1]
PL8
  Sle_21210 [CQR61582.1]
PL11
  Sle_12370 [CQR60699.1]
PL26
  Uncharacterized protein yetA (Sle_55750) [CQR65032.1]
CE1
  Sle_43120 [CQR63770.1]
CE1+CBM2
  Sle_60020 [CQR65458.1]
CE2
  Sle_09920 [CQR60455.1]
CE3+CBM2
  Sle_59570 [CQR65413.1]
CE4
  Sle_15000 [CQR60962.1]
  Sle_07130 [CQR60176.1]
CE4+CBM2
  Sle_40450 [CQR63504.1]
CE4+GT2
  Sle_30760 [CQR62537.1]
  Sle_43170 [CQR63775.1]
CE7
  Sle_63340 [CQR65788.1]
CE8
  Sle_52550 [CQR64713.1]
CE9
  Sle_39040 [CQR63363.1]
CE12
  Sle_15430 [CQR61005.1]
  Sle_52530 [CQR64711.1]
CE14
  Sle_26120 [CQR62073.1]
  Sle_27220 [CQR62183.1]
CE15
  Sle_06020 [CQR60065.1]
AA10
  Sle_04310 [CQR59893.1]
  Sle_03840 [CQR59846.1]
  Sle_53880 [CQR64845.1]
  Sle_44170 [CQR63875.1]
  Sle_11570 [CQR60619.1]
AA10+CBM2
  Sle_59050 [CQR65361.1]
CBM2
  Sle_15620 [CQR61024.1]
  Sle_05450 [CQR60007.1]
CBM2+GH18
  Sle_22790 [CQR61740.1]
CBM2+GH48
  Sle_12350 [CQR60697.1]
CBM2+GH5
  Sle_15630 [CQR61025.1]
  Sle_18090 [CQR61271.1]
CBM2+GH6
  Sle_12340 [CQR60696.1]
CBM4+GH9
  Sle_05320 [CQR59994.1]
CBM6
  Sle_11920 [CQR60654.1]
CBM6+CBM13
  Sle_58720 [CQR65328.1]
CBM12
  Sle_29690 [CQR62430.1]
  Sle_06070 [CQR60070.1]
  Sle_35530 [CQR63014.1]
CBM13
  Sle_63430 [CQR65797.1]
  Sle_58710 [CQR65327.1]
CBM13+GH62
  Sle_06950 [CQR60158.1]
CBM16+GH18
  Sle_26990 [CQR62160.1]
CBM32+CBM32+GH16
  Sle_11760 [CQR60638.1]
CBM32+GH158+CBM32
  Sle_04100 [CQR59872.1]
CBM32+GH55
  Sle_04090 [CQR59871.1]
CBM32+GH92+CBMnc
  Sle_17060 [CQR61168.1]
CBM32+PL7+GHnc+CBM32+PL6
  Sle_01910 [CQR59653.1]
CBM35
  Sle_39020 [CQR63361.1]
CBM35+PL9
  Sle_58180 [CQR65274.1]
CBM48+GH13
  Sle_22170 [CQR61678.1]
  Sle_16020 [CQR61064.1]
  Sle_65320 [CQR65986.1]
  Sle_15940 [CQR61056.1]
  Sle_22080 [CQR61669.1]
  Sle_65380 [CQR65992.1]
CBM50
  Sle_16610 [CQR61123.1]
  Sle_41790 [CQR63638.1]
  Sle_10430 [CQR60505.1]
CBM61+GH53
  Sle_63200 [CQR65774.1]
CBM67+GH78
  Sle_61760 [CQR65631.1]